IMP biosynthesis via de novo pathway in Levilactobacillus paucivorans

Class: Purine metabolism. Proteins placed by automatic annotation (unreviewed entries).

Sub-pathway: 5-amino-1-(5-phospho-D-ribosyl)imidazole-4-carboxamide from 5-amino-1-(5-phospho-D-ribosyl)imidazole-4-carboxylate
Step 2 of 2: adenylosuccinate lyase (EC 4.3.2.2). Genes: IV54_GL001858 (A0A0R2LRH5)
  N(6)-(1,2-dicarboxyethyl)-AMP = fumarate + AMP [RHEA:16853]
  (2S)-2-[5-amino-1-(5-phospho-beta-D-ribosyl)imidazole-4-carboxamido]succinate = 5-amino-1-(5-phospho-beta-D-ribosyl)imidazole-4-carboxamide + fumarate [RHEA:23920]

Sub-pathway: IMP from 5-formamido-1-(5-phospho-D-ribosyl)imidazole-4-carboxamide
Step 1 of 1: IMP cyclohydrolase (EC 3.5.4.10); phosphoribosylaminoimidazolecarboxamide formyltransferase (EC 2.1.2.3). Genes: purH (IV54_GL001013, A0A0R2LYS4)
  IMP + H2O = 5-formamido-1-(5-phospho-D-ribosyl)imidazole-4-carboxamide [RHEA:18445]
  (6R)-10-formyltetrahydrofolate + 5-amino-1-(5-phospho-beta-D-ribosyl)imidazole-4-carboxamide = 5-formamido-1-(5-phospho-D-ribosyl)imidazole-4-carboxamide + (6S)-5,6,7,8-tetrahydrofolate [RHEA:22192]
